L-threonine degradation via oxydo-reductase pathway in Microbulbifer rhizosphaerae

Class: Amino-acid degradation. Proteins placed by automatic annotation (unreviewed entries).

Sub-pathway: glycine from L-threonine
Step 1 of 2: L-threonine 3-dehydrogenase (EC 1.1.1.103). Genes: tdh (FHS09_004238, A0A7W4WFP1)
  L-threonine + NAD(+) = (2S)-2-amino-3-oxobutanoate + NADH + H(+) [RHEA:13161]
Step 2 of 2: glycine C-acetyltransferase (EC 2.3.1.29). Genes: kbl (FHS09_004239, A0A7W4WGW7)
  glycine + acetyl-CoA = (2S)-2-amino-3-oxobutanoate + CoA [RHEA:20736]
